One subsystem of 712710.42 (emmamglass/ProbioticsAndWomensHealth), a genome-scale metabolic model of Tannerella serpentiformis: 11 reactions and 4 genes.
The model file names no subsystems; reactions are grouped by the subsystem or pathway that their identifiers have in BiGG, VMH, KEGG or MetaCyc, so a group may be only a fragment of its pathway.
Identifiers like lagg:B0E33_10030 are KEGG genes, often of other species, which seem to stand in for this genome's matching genes.

- Indole-3-acetamide + H2O → Indoleacetate + NH3 in the cytosol. Indole Acetamide Hydrolase (EC 3.5.1.4), encoded by lagg:B0E33_10030.
- L-Tryptophan + H2O ⇌ indol + NH3 + Pyruvate in the cytosol. L-Tryptophan Indole-Lyase (Deaminating; Pyruvate-Forming) (EC 4.1.99.1), encoded by toh:BCB71_06605.
- 5-Hydroxy-N-formylkynurenine + H2O ⇌ 5-Hydroxykynurenine + Formate + H+ in the cytosol. Aryl-formylamine amidohydrolase (EC 3.5.1.9), encoded by pud:G9Q38_00930.
- N-Formylkynurenine + H2O ⇌ L-Kynurenine + Formate + H+ in the cytosol. Arylformamidase (EC 3.5.1.9), encoded by pud:G9Q38_00930.
- Formylanthranilate + H2O ⇌ Formate + H+ + Anthranilate in the cytosol. N-Formylanthranilate amidohydrolase (EC 3.5.1.9), encoded by pud:G9Q38_00930.
- O2 + Anthranilate + FADH2 → H2O + FAD + 3-Hydroxyanthranilate in the cytosol. Anthranilate,Fad:Oxygen Oxidoreductase (3-Hydroxylating) (EC 1.14.14.8), no gene assigned.
- L-Kynurenine + H2O → L-Alanine + H+ + Anthranilate in the cytosol. L-Kynurenine hydrolase (EC 3.7.1.3), no gene assigned.
- O2 + L-Tryptophan → N-Formylkynurenine in the cytosol. L-tryptophan:oxygen 2,3-oxidoreductase (decyclizing) (EC 1.13.11.11, 1.13.11.52), no gene assigned.
- 2-Aminomuconate semialdehyde + H2O + NAD ⇌ NADH + 2 H+ + o-Aminomuconate in the cytosol. 2-Aminomuconate semialdehyde:NAD+ 6-oxidoreductase (EC 1.2.1.32), no gene assigned.
- o-Aminomuconate + H2O → 4-Oxalocrotonate + NH3 in the cytosol. 2-Aminomuconate Aminohydrolase (EC 3.5.99.5), encoded by rgl:CS053_05990.
- o-Aminomuconate + H2O + NADH + H+ → NAD + NH3 + 2-Oxoadipate in the cytosol. rxn01421 (EC 1.5.1.-), no gene assigned.

Subsystem: Tryptophan metabolism